L-phenylalanine biosynthesis in Sulfitobacter guttiformis

Class: Amino-acid biosynthesis. Proteins placed by automatic annotation (unreviewed entries).

Sub-pathway: phenylpyruvate from prephenate
Step 1 of 1: prephenate dehydratase (EC 4.2.1.51). Genes: C8N30_1213 (A0A420DR88)
  prephenate + H(+) = 3-phenylpyruvate + CO2 + H2O [RHEA:21648]
